UMP biosynthesis via salvage pathway in Clostridium muellerianum

Class: Pyrimidine metabolism. Proteins placed by automatic annotation (unreviewed entries).

Sub-pathway: UMP from uracil
Step 1 of 1: uracil phosphoribosyltransferase (EC 2.4.2.9). Genes: upp (HBE96_02345, A0A7Y0EDQ8)
  UMP + diphosphate = 5-phospho-alpha-D-ribose 1-diphosphate + uracil [RHEA:13017]

Sub-pathway: UMP from uridine
Step 1 of 1: uridine/cytidine kinase (EC 2.7.1.48). Genes: udk (HBE96_23770, A0A7Y0ELE3)
  uridine + ATP = UMP + ADP + H(+) [RHEA:16825]
  cytidine + ATP = CMP + ADP + H(+) [RHEA:24674]
